# Teichoic acid biosynthesis - Faecalitalea cylindroides
KEGG pathway euc00552
Organism: Faecalitalea cylindroides (Prokaryotes > Bacteria > other Bacillota > Faecalitalea)
The steps and any description are KEGG's general ones. This genome's genes are matched to them by orthology.
Class: Metabolism > Glycan biosynthesis and metabolism

Teichoic acids (TAs) are a class of cell surface glycopolymers found in the cell wall of Gram-positive bacteria. They are anionic polymers consisting of glycerol phosphate (GroP) or ribitol phosphate (RboP) repeat units linked by phosphodiester bonds. There are two types of teichoic acids: wall teichoic acid (WTA), which is attached to peptidoglycan by a disaccharide linkage unit, and lipoteichoic acid (LTA), which is attached to the plasma membrane by the Glc-DAG anchor. The repat units of both WTA and LTA may further be modified by glycosyl residues and/or D-alanine esters, generating structural variations.

Reactions:
- di-trans,poly-cis-Undecaprenyl diphosphate => di-trans,poly-cis-Undecaprenyl phosphate. di-trans,poly-cis-Undecaprenyl diphosphate + H2O <=> di-trans,poly-cis-Undecaprenyl phosphate + Orthophosphate (R05627, EC 3.6.1.27). Catalysed by undecaprenyl-diphosphatase: EC1_15710.
